Pathway: Lysine biosynthesis - Prevotella scopos
KEGG pathway pscj00300
Organism: Prevotella scopos (Prokaryotes > Bacteria > Bacteroidota > Prevotella)
Genes are placed on KEGG's reference pathway by orthology. The organism may not use every step.
Class: Metabolism > Amino acid metabolism

[Lysine biosynthesis, DAP aminotransferase pathway, aspartate => lysine (module M00527, complete in this genome)]
Step 1: L-Aspartate => 4-Phospho-L-aspartate. ATP + L-Aspartate <=> ADP + 4-Phospho-L-aspartate (R00480, EC 2.7.2.4). Catalysed by aspartate kinase: J4856_03715; bifunctional aspartokinase / homoserine dehydrogenase 1: thrA (J4856_01285).
Step 2: 4-Phospho-L-aspartate => L-Aspartate 4-semialdehyde. L-Aspartate 4-semialdehyde + Orthophosphate + NADP+ <=> 4-Phospho-L-aspartate + NADPH + H+ (R02291, EC 1.2.1.11). Catalysed by aspartate-semialdehyde dehydrogenase: J4856_11215.
Step 3: L-Aspartate 4-semialdehyde => (2S,4S)-4-Hydroxy-2,3,4,5-tetrahydrodipicolinate. L-Aspartate 4-semialdehyde + Pyruvate <=> (2S,4S)-4-Hydroxy-2,3,4,5-tetrahydrodipicolinate + H2O (R10147, EC 4.3.3.7). Catalysed by 4-hydroxy-tetrahydrodipicolinate synthase: J4856_01340.
Step 4: (2S,4S)-4-Hydroxy-2,3,4,5-tetrahydrodipicolinate => 2,3,4,5-Tetrahydrodipicolinate. 2,3,4,5-Tetrahydrodipicolinate + NAD+ + H2O <=> (2S,4S)-4-Hydroxy-2,3,4,5-tetrahydrodipicolinate + NADH + H+ (R04198, EC 1.17.1.8). Catalysed by 4-hydroxy-tetrahydrodipicolinate reductase: dapB (J4856_05520). Alternatively: 2,3,4,5-Tetrahydrodipicolinate + NADP+ + H2O <=> (2S,4S)-4-Hydroxy-2,3,4,5-tetrahydrodipicolinate + NADPH + H+ (R04199, EC 1.17.1.8). Catalysed by 4-hydroxy-tetrahydrodipicolinate reductase: dapB.
Step 5: 2,3,4,5-Tetrahydrodipicolinate <=> LL-2,6-Diaminoheptanedioate. LL-2,6-Diaminoheptanedioate + 2-Oxoglutarate <=> 2,3,4,5-Tetrahydrodipicolinate + L-Glutamate + H2O (R07613, EC 2.6.1.83). Catalysed by LL-diaminopimelate aminotransferase: J4856_06410.
Step 6: LL-2,6-Diaminoheptanedioate <=> meso-2,6-Diaminoheptanedioate (R02735, EC 5.1.1.7). Catalysed by diaminopimelate epimerase: J4856_06415.
Step 7: meso-2,6-Diaminoheptanedioate => L-Lysine. meso-2,6-Diaminoheptanedioate <=> L-Lysine + CO2 (R00451, EC 4.1.1.20). Catalysed by diaminopimelate decarboxylase: lysA (J4856_03720).

[Further reactions]
  L-2-Amino-6-oxoheptanedioate <=> meso-2,6-Diaminoheptanedioate. meso-2,6-Diaminoheptanedioate + NADP+ + H2O <=> L-2-Amino-6-oxoheptanedioate + Ammonia + NADPH + H+ (R02755, EC 1.4.1.16). Catalysed by diaminopimelate dehydrogenase: J4856_10935.
  meso-2,6-Diaminoheptanedioate => UDP-N-acetylmuramoyl-L-alanyl-gamma-D-glutamyl-meso-2,6-diaminopimelate. ATP + UDP-N-acetylmuramoyl-L-alanyl-D-glutamate + meso-2,6-Diaminoheptanedioate <=> ADP + Orthophosphate + UDP-N-acetylmuramoyl-L-alanyl-gamma-D-glutamyl-meso-2,6-diaminopimelate (R02788, EC 6.3.2.13). Catalysed by UDP-N-acetylmuramoyl-L-alanyl-D-glutamate--2,6-diaminopimelate ligase: J4856_06350.
  UDP-N-acetylmuramoyl-L-alanyl-gamma-D-glutamyl-meso-2,6-diaminopimelate => UDP-N-acetylmuramoyl-L-alanyl-D-glutamyl-6-carboxy-L-lysyl-D-alanyl-D-alanine. ATP + UDP-N-acetylmuramoyl-L-alanyl-gamma-D-glutamyl-meso-2,6-diaminopimelate + D-Alanyl-D-alanine <=> ADP + Orthophosphate + UDP-N-acetylmuramoyl-L-alanyl-D-glutamyl-6-carboxy-L-lysyl-D-alanyl-D-alanine (R04617, EC 6.3.2.10). Catalysed by Alr-MurF fusion protein: J4856_00090; UDP-N-acetylmuramoyl-tripeptide--D-alanyl-D-alanine ligase: J4856_11575.
  L-Homoserine <=> L-Aspartate 4-semialdehyde. L-Homoserine + NAD+ <=> L-Aspartate 4-semialdehyde + NADH + H+ (R01773, EC 1.1.1.3). Catalysed by bifunctional aspartokinase / homoserine dehydrogenase 1: thrA.
  L-Homoserine <=> L-Aspartate 4-semialdehyde. L-Homoserine + NADP+ <=> L-Aspartate 4-semialdehyde + NADPH + H+ (R01775, EC 1.1.1.3). Catalysed by bifunctional aspartokinase / homoserine dehydrogenase 1: thrA.

[Compounds on the reference map, across all species]
Acetyl-CoA; 2-Oxoglutarate; L-Lysine; L-Aspartate; L-Homoserine; 2-Oxoadipate; L-Aspartate 4-semialdehyde; N6-(L-1,3-Dicarboxypropyl)-L-lysine; LL-2,6-Diaminoheptanedioate; meso-2,6-Diaminoheptanedioate; L-2-Aminoadipate; (R)-2-Hydroxybutane-1,2,4-tricarboxylate; 4-Phospho-L-aspartate; L-2-Amino-6-oxoheptanedioate; 2,3,4,5-Tetrahydrodipicolinate; (Z)-But-1-ene-1,2,4-tricarboxylate; L-2-Aminoadipate 6-semialdehyde; N6-Acetyl-LL-2,6-diaminoheptanedioate; N-Succinyl-LL-2,6-diaminoheptanedioate; N-Succinyl-2-L-amino-6-oxoheptanedioate; UDP-N-acetylmuramoyl-L-alanyl-gamma-D-glutamyl-meso-2,6-diaminopimelate; UDP-N-acetylmuramoyl-L-alanyl-D-glutamyl-6-carboxy-L-lysyl-D-alanyl-D-alanine; alpha-Aminoadipoyl-S-acyl enzyme; N-Acetyl-L-2-amino-6-oxopimelate; L-2-Aminoadipate adenylate; Homoisocitrate; L-Pyrrolysine; LysW-gamma-L-alpha-aminoadipate; LysW-gamma-L-alpha-aminoadipyl 6-phosphate; LysW-gamma-L-alpha-aminoadipate 6-semialdehyde; LysW-gamma-L-lysine; (2S,4S)-4-Hydroxy-2,3,4,5-tetrahydrodipicolinate; (2R,3R)-3-Methylornithine; (2R,3R)-3-Methylornithinyl-N6-lysine; (2R,3R)-3-Methylglutamyl-5-semialdehyde-N6-lysine

[Modules complete in this genome]
  Lysine biosynthesis, DAP dehydrogenase pathway, aspartate => lysine (M00526)
  Lysine biosynthesis, DAP aminotransferase pathway, aspartate => lysine (M00527)

[Related pathways]
  Glycolysis / Gluconeogenesis; Citrate cycle (TCA cycle); Alanine, aspartate and glutamate metabolism; Glycine, serine and threonine metabolism; Peptidoglycan biosynthesis; Pyruvate metabolism
